# O-Antigen nucleotide sugar biosynthesis - Sinorhizobium sp. CCBAU 05631
KEGG pathway sino00541
Organism: Sinorhizobium sp. CCBAU 05631 (Prokaryotes > Bacteria > Alphaproteobacteria > Sinorhizobium)
Projected from a reference pathway through KEGG orthologs, so not all of it need apply to this organism.
Class: Metabolism > Glycan biosynthesis and metabolism

GDP-L-Fuc biosynthesis, GDP-Man => GDP-L-Fuc (module M01016, complete in this genome):
Step 1: GDP-mannose => GDP-4-dehydro-6-deoxy-D-mannose. GDP-mannose <=> GDP-4-dehydro-6-deoxy-D-mannose + H2O (R00888, EC 4.2.1.47). Catalysed by GDPmannose 4,6-dehydratase: SS05631_a45120.
Step 2: GDP-4-dehydro-6-deoxy-D-mannose => GDP-L-fucose. GDP-L-fucose + NADP+ <=> GDP-4-dehydro-6-deoxy-D-mannose + NADPH + H+ (R05692, EC 1.1.1.271). Catalysed by GDP-L-fucose synthase: SS05631_a45130, SS05631_b50120.

CMP-KDO biosynthesis, ribulose-5P => CMP-KDO (module M00063, partly present):
Step 1: D-Ribulose 5-phosphate <=> D-Arabinose 5-phosphate. D-Arabinose 5-phosphate <=> D-Ribulose 5-phosphate (R01530, EC 5.3.1.13). Catalysed by arabinose-5-phosphate isomerase: SS05631_c01980.
Step 2: D-Arabinose 5-phosphate => 3-Deoxy-D-manno-octulosonate 8-phosphate. 3-Deoxy-D-manno-octulosonate 8-phosphate + Orthophosphate <=> Phosphoenolpyruvate + D-Arabinose 5-phosphate + H2O (R03254, EC 2.5.1.55). Catalysed by 2-dehydro-3-deoxyphosphooctonate aldolase (KDO 8-P synthase): SS05631_c12230.
Step 3: 3-Deoxy-D-manno-octulosonate 8-phosphate => 3-Deoxy-D-manno-octulosonate. Reaction R03350. No gene is listed for this step.
Step 4: 3-Deoxy-D-manno-octulosonate => CMP-3-deoxy-D-manno-octulosonate. CTP + 3-Deoxy-D-manno-octulosonate <=> Diphosphate + CMP-3-deoxy-D-manno-octulosonate (R03351, EC 2.7.7.38). Catalysed by 3-deoxy-manno-octulosonate cytidylyltransferase (CMP-KDO synthetase): SS05631_c39860.

CDP-Tyv biosynthesis, Glc-1P => CDP-Par => CDP-Tyv (module M01029, partly present):
Step 1: D-Glucose 1-phosphate <=> CDP-glucose. CTP + D-Glucose 1-phosphate <=> Diphosphate + CDP-glucose (R00956, EC 2.7.7.33). Catalysed by glucose-1-phosphate cytidylyltransferase: SS05631_c25390.
Step 2: CDP-glucose => CDP-4-dehydro-6-deoxy-D-glucose. CDP-glucose <=> CDP-4-dehydro-6-deoxy-D-glucose + H2O (R02426, EC 4.2.1.45). Catalysed by CDP-glucose 4,6-dehydratase: SS05631_c25400.
Step 3: CDP-4-dehydro-6-deoxy-D-glucose => CDP-4-dehydro-3,6-dideoxy-D-glucose. Reaction R03391 or R03392. No gene is listed for this step.
Step 4: CDP-4-dehydro-3,6-dideoxy-D-glucose => CDP-3,6-dideoxy-D-glucose. Reaction R04265. No gene is listed for this step.
Step 5: CDP-3,6-dideoxy-D-glucose <=> CDP-3,6-dideoxy-D-mannose (R04266, EC 5.1.3.10). Catalysed by CDP-paratose 2-epimerase: SS05631_c31260.

CMP-Pse5Ac7Ac biosynthesis, UDP-GlcNAc => CMP-Pse5Ac7Ac (module M01007, partly present):
Step 1: UDP-N-acetyl-alpha-D-glucosamine => UDP-2-acetamido-2,6-dideoxy-beta-L-arabino-hexos-4-ulose. UDP-N-acetyl-alpha-D-glucosamine <=> UDP-2-acetamido-2,6-dideoxy-beta-L-arabino-hexos-4-ulose + H2O (R09697, EC 4.2.1.115). Catalysed by UDP-N-acetylglucosamine 4,6-dehydratase: SS05631_b61710.
Step 2: UDP-2-acetamido-2,6-dideoxy-beta-L-arabino-hexos-4-ulose => UDP-4-amino-4,6-dideoxy-N-acetyl-beta-L-altrosamine. Reaction R09825. No gene is listed for this step.
Step 3: UDP-4-amino-4,6-dideoxy-N-acetyl-beta-L-altrosamine => UDP-2,4-bis(acetamido)-2,4,6-trideoxy-beta-L-altropyranose. Reaction R09842. No gene is listed for this step.
Step 4: UDP-2,4-bis(acetamido)-2,4,6-trideoxy-beta-L-altropyranose => 2,4-Bis(acetamido)-2,4,6-trideoxy-beta-L-altropyranose. UDP-2,4-bis(acetamido)-2,4,6-trideoxy-beta-L-altropyranose + H2O <=> 2,4-Bis(acetamido)-2,4,6-trideoxy-beta-L-altropyranose + UDP (R09834, EC 3.6.1.57). Catalysed by UDP-2,4-diacetamido-2,4,6-trideoxy-beta-L-altropyranose hydrolase: SS05631_b61680.
Step 5: 2,4-Bis(acetamido)-2,4,6-trideoxy-beta-L-altropyranose => Pseudaminic acid. Reaction R09841. No gene is listed for this step.
Step 6: Pseudaminic acid => CMP-pseudaminic acid. Pseudaminic acid + CTP <=> CMP-pseudaminic acid + Diphosphate (R09843, EC 2.7.7.81). Catalysed by pseudaminic acid cytidylyltransferase: SS05631_b61690.

Further reactions:
UDP-glucose => UDP-glucuronate. UDP-glucose + H2O + 2 NAD+ <=> UDP-glucuronate + 2 NADH + 2 H+ (R00286, EC 1.1.1.22). Catalysed by UDPglucose 6-dehydrogenase: SS05631_c08160.
UDP-N-acetyl-alpha-D-glucosamine => UDP-N-acetyl-2-amino-2-deoxy-D-glucuronate. UDP-N-acetyl-alpha-D-glucosamine + 2 NAD+ + H2O <=> UDP-N-acetyl-2-amino-2-deoxy-D-glucuronate + 2 NADH + 2 H+ (R00421, EC 1.1.1.136). Catalysed by UDP-N-acetyl-D-glucosamine dehydrogenase: SS05631_b59630.
dTDP-4-oxo-6-deoxy-D-glucose <=> dTDP-4-dehydro-beta-L-rhamnose (R06514, EC 5.1.3.13). Catalysed by dTDP-4-dehydrorhamnose 3,5-epimerase: SS05631_c25450.
D-Mannose 1-phosphate <=> GDP-mannose. GTP + D-Mannose 1-phosphate <=> Diphosphate + GDP-mannose (R00885, EC 2.7.7.13). Catalysed by mannose-1-phosphate guanylyltransferase: SS05631_a45090.
D-Glucose 1-phosphate <=> UDP-glucose. UTP + D-Glucose 1-phosphate <=> Diphosphate + UDP-glucose (R00289, EC 2.7.7.9). Catalysed by UTP--glucose-1-phosphate uridylyltransferase: SS05631_b55420, SS05631_c32730.
N-Acetyl-alpha-D-glucosamine 1-phosphate => UDP-N-acetyl-alpha-D-glucosamine. UTP + N-Acetyl-alpha-D-glucosamine 1-phosphate <=> Diphosphate + UDP-N-acetyl-alpha-D-glucosamine (R00416, EC 2.7.7.23). Catalysed by bifunctional UDP-N-acetylglucosamine pyrophosphorylase / glucosamine-1-phosphate N-acetyltransferase: SS05631_c14630.

Compounds on the reference map, across all species:
UDP-glucose; UDP-N-acetyl-alpha-D-glucosamine; GDP-mannose; D-Glucose 1-phosphate; CMP-N-acetylneuraminate; UDP-glucuronate; D-Ribulose 5-phosphate; UDP-N-acetyl-D-galactosamine; N-Acetylneuraminate; D-Mannose 6-phosphate; GDP-L-fucose; CDP-glucose; D-Mannose 1-phosphate; N-Acetyl-D-mannosamine; dTDP-4-dehydro-beta-L-rhamnose; dTDP-glucose; Ferricytochrome b5; Ferrocytochrome b5; D-Arabinose 5-phosphate; UDP-N-acetyl-D-mannosamine; 3-Deoxy-D-manno-octulosonate; CDP-4-dehydro-6-deoxy-D-glucose; GDP-4-dehydro-6-deoxy-D-mannose; CDP-abequose; UDP-L-rhamnose; UDP-L-iduronate; GDP-6-deoxy-D-talose; GDP-6-deoxy-D-mannose; dTDP-6-deoxy-beta-L-talose; dTDP-L-rhamnose; N-Glycoloyl-neuraminate; CDP-3,6-dideoxy-D-glucose; CDP-3,6-dideoxy-D-mannose; CMP-N-glycoloylneuraminate; UDP-4-dehydro-6-deoxy-D-glucose; CMP-3-deoxy-D-manno-octulosonate; N-Acetyl-D-mannosamine 6-phosphate; dTDP-4-amino-4,6-dideoxy-D-glucose; CDP-4-dehydro-3,6-dideoxy-D-glucose; dTDP-4-amino-4,6-dideoxy-D-galactose; 3-Deoxy-D-manno-octulosonate 8-phosphate; N-Acetyl-alpha-D-glucosamine 1-phosphate; UDP-N-acetyl-2-amino-2-deoxy-D-glucuronate; UDP-2-acetamido-4-dehydro-2,6-dideoxyglucose; UDP-2-acetamido-4-amino-2,4,6-trideoxy-alpha-D-glucose; Sedoheptulose 7-phosphate; dTDP-4-acetamido-4,6-dideoxy-D-glucose; UDP-N-acetyl-D-mannosaminouronate; N-Acetylneuraminate 9-phosphate; ADP-D-glycero-beta-D-manno-heptose; ADP-L-glycero-beta-D-manno-heptose; dTDP-D-fucose; D-glycero-beta-D-manno-Heptose 7-phosphate; D-glycero-beta-D-manno-Heptose 1-phosphate; D-glycero-beta-D-manno-Heptose 1,7-bisphosphate; dTDP-4-oxo-6-deoxy-D-glucose; dTDP-3-oxo-6-deoxy-D-glucose; dTDP-3-amino-3,6-dideoxy-D-glucose; UDP-N-acetyl-D-galactosaminuronic acid; UDP-L-Ara4N; UDP-L-Ara4FN; UDP-L-Ara4O; Undecaprenyl phosphate alpha-L-Ara4FN; Undecaprenyl phosphate alpha-L-Ara4N; CDP-4-dehydro-3,6-dideoxy-D-glucose epimer; CDP-ascarylose; UDP-4-keto-rhamnose; UDP-2,3-diacetamido-2,3-dideoxy-alpha-D-glucuronate; UDP-2,3-diacetamido-2,3-dideoxy-alpha-D-mannuronate; UDP-2-acetamido-2,6-dideoxy-beta-L-arabino-hexos-4-ulose; D-glycero-alpha-D-manno-Heptose 7-phosphate; D-glycero-alpha-D-manno-Heptose 1,7-bisphosphate; D-glycero-alpha-D-manno-Heptose 1-phosphate; GDP-D-glycero-alpha-D-manno-heptose; dTDP-3-amino-3,6-dideoxy-alpha-D-galactopyranose; dTDP-3-dehydro-6-deoxy-alpha-D-galactopyranose; UDP-4-amino-4,6-dideoxy-N-acetyl-beta-L-altrosamine; UDP-2,4-bis(acetamido)-2,4,6-trideoxy-beta-L-altropyranose; 2,4-Bis(acetamido)-2,4,6-trideoxy-beta-L-altropyranose; Pseudaminic acid; CMP-pseudaminic acid; dTDP-3-acetamido-3,6-dideoxy-alpha-D-galactopyranose; UDP-N,N'-diacetylbacillosamine; UDP-2-acetamido-3-amino-2,3-dideoxy-alpha-D-glucuronate; UDP-2-acetamido-2-deoxy-alpha-D-ribo-hex-3-uluronate; dTDP-4-acetamido-4,6-dideoxy-alpha-D-galactose; N,N'-Diacetyllegionaminate; CMP-N,N'-diacetyllegionaminate; 2,4-Diacetamido-2,4,6-trideoxy-D-mannopyranose; GDP-4-dehydro-3,6-dideoxy-alpha-D-mannose; GDP-beta-L-colitose; GDP-4-amino-4,6-dideoxy-alpha-D-mannose; GDP-4-acetamido-4,6-dideoxy-alpha-D-mannose; dTDP-alpha-D-fucofuranose; UDP-2-acetamido-2,6-dideoxy-beta-L-talose; UDP-2-acetamido-2,6-dideoxy-beta-L-lyxo-4-hexulose; UDP-N-acetyl-beta-L-fucosamine; 3-Deoxy-D-glycero-D-galacto-non-2-ulopyranosonate; 3-Deoxy-D-glycero-D-galacto-non-2-ulopyranosonate 9-phosphate; CMP-3-deoxy-D-glycero-D-galacto-non-2-ulopyranosonate; UDP-2-acetamido-2-deoxy-alpha-D-galacturonamide; UDP-2,3-dideoxy-2-acetamido-3-acetamidino-alpha-D-mannuronic acid; UDP-2-acetamido-4-(D-alanylamino)-2,4,6-trideoxy-alpha-D-glucopyranose; UDP-2-acetamido-4-(D-alanylamino)-2,4,6-trideoxy-alpha-D-mannopyranose; 2-Acetamido-4-(D-alanylamino)-2,4,6-trideoxy-D-mannopyranose; 5-N-Acetyl-7-N-(D-alanyl)-legionaminic acid; CMP-5-N-acetyl-7-N-(D-alanyl)-legionaminic acid; UDP-2,4-diacetamido-2,4,6-trideoxy-beta-L-idose; UDP-2,4-diacetamido-2,4,6-trideoxy-beta-L-gulose; 2,4-Diacetamido-2,4,6-trideoxy-beta-L-gulose; 5,7-Diacetamido-3,5,7,9-tetradeoxy-L-glycero-D-galacto-non-2-ulosonic acid; CMP-5,7-diacetamido-3,5,7,9-tetradeoxy-L-glycero-D-galacto-non-2-ulosonic acid; dTDP-3-acetamido-3,6-dideoxy-alpha-D-glucose; UDP-2-acetamido-2,6-dideoxy-beta-L-mannose; UDP-2-acetamido-2,6-dideoxy-beta-L-glucose; UDP-2-acetamido-2,6-dideoxy-alpha-D-galactose; UDP-2-acetamido-2,6-dideoxy-alpha-D-glucose; UDP-2,6-dideoxy-2-acetamidino-beta-L-galactose; UDP-4-amino-4,6-dideoxy-N-acetyl-beta-L-idosamine; GDP-N-formyl-alpha-D-perosamine; UDP-2-acetamido-4-amino-2,4,6-trideoxy-D-galactose; UDP-2-acetamido-2-deoxy-L-altruronic acid; UDP-N-acetyl-alpha-D-xylosamine; UDP-yelosamine

Modules complete in this genome:
GDP-L-Fuc biosynthesis, GDP-Man => GDP-L-Fuc (M01016)

Related pathways:
Pentose phosphate pathway; Fructose and mannose metabolism; Amino sugar and nucleotide sugar metabolism; Lipopolysaccharide biosynthesis
